MapMan bin: Solute transport > primary active transport > V-type ATPase complex > membrane V0 subcomplex > subunit d
Species: Marchantia polymorpha
Database: MapMan bin assignment (MapMan store resource 538)
Identifier: 24.1.1.1.3
Parent bin: Solute transport > primary active transport > V-type ATPase complex > membrane V0 subcomplex

Genes assigned to this bin (2):
- mapoly0006s0177
- mapoly0140s0023
